L-phenylalanine degradation in Hypericibacter adhaerens

Class: Amino-acid degradation. Proteins placed by automatic annotation (unreviewed entries).

Sub-pathway: acetoacetate and fumarate from L-phenylalanine
Step 1 of 6: phenylalanine 4-monooxygenase (EC 1.14.16.1). Genes: phhA (FRZ61_12840, A0A5J6MV96)
  (6R)-L-erythro-5,6,7,8-tetrahydrobiopterin + L-phenylalanine + O2 = (4aS,6R)-4a-hydroxy-L-erythro-5,6,7,8-tetrahydrobiopterin + L-tyrosine [RHEA:20273]
